Caffeine metabolism in Corynebacterium glucuronolyticum ATCC 51866
Subsystem of AGORA2 Corynebacterium glucuronolyticum ATCC 51866, a genome-scale metabolic model of Corynebacterium glucuronolyticum ATCC 51866, version 2.01. It holds 4 reactions and 1 gene.

1. 1,7-dimethylxanthine:oxygen oxidoreductase (17DMXOR)
   H2O + O2 + Paraxanthine → 1,7-Dimethyluric acid + Hydrogen peroxide  (cytosol)
   Genes: WP_005395447.1

2. 1-methylxanthine:oxygen oxidoreductase (1MXOR)
   1-Methylxanthine + H2O + O2 → 1-Methyluric acid + Hydrogen peroxide  (cytosol)
   Genes: WP_005395447.1

3. 3,7-dimethylxanthine:oxygen oxidoreductase (37DMXOR)
   3,7-Dimethylxanthine + H2O + O2 → 3,7-Dimethyluric acid + Hydrogen peroxide  (cytosol)
   Genes: WP_005395447.1

4. 7-methylxanthine:oxygen oxidoreductase (MXOR)
   7-Methylxanthine + H2O + O2 → 7-Methyluric acid + Hydrogen peroxide  (cytosol)
   Genes: WP_005395447.1